A KEGG organism pathway
Organism: Wolbachia pipientis (Prokaryotes > Bacteria > Alphaproteobacteria > Wolbachia)
The steps and any description are KEGG's general ones. This genome's genes are matched to them by orthology.

[Reactions]
  Succinate + Quinone => Fumarate + Hydroquinone. Quinone + Succinate <=> Hydroquinone + Fumarate (R02164, EC 1.3.5.1). Catalysed by succinate dehydrogenase flavoprotein subunit: DEJ70_01955; succinate dehydrogenase iron-sulfur subunit: DEJ70_01660; succinate dehydrogenase cytochrome b subunit: sdhC (DEJ70_05700); succinate dehydrogenase membrane anchor subunit: sdhD (DEJ70_05695).
  Ubiquinone + NADH + H+ => Ubiquinol + NAD+. Ubiquinone + NADH + H+ + 4 H+ <=> Ubiquinol + NAD+ + 4 H+ (R11945, EC 7.1.1.2). Catalysed by NADH-quinone oxidoreductase subunit A: DEJ70_00340; NADH-quinone oxidoreductase subunit B: DEJ70_00335; NADH-quinone oxidoreductase subunit C: DEJ70_00330; NADH-quinone oxidoreductase subunit D: DEJ70_01590; NADH-quinone oxidoreductase subunit E: DEJ70_01460; NADH-quinone oxidoreductase subunit F: DEJ70_06765; NADH-quinone oxidoreductase subunit G: DEJ70_05535; NADH-quinone oxidoreductase subunit H: DEJ70_05530; NADH-quinone oxidoreductase subunit I: DEJ70_06785; NADH-quinone oxidoreductase subunit J: DEJ70_02705; NADH-quinone oxidoreductase subunit K: DEJ70_02710; NADH-quinone oxidoreductase subunit L: DEJ70_02715; NADH-quinone oxidoreductase subunit M: DEJ70_02720; NADH-quinone oxidoreductase subunit N: DEJ70_02725.

[Other genes on the map]
  petA (DEJ70_07115): ubiquinol-cytochrome c reductase iron-sulfur subunit [K00411; EC 7.1.1.8]
  DEJ70_01120: cytochrome b/b6 [K00412]
  DEJ70_01125: cytochrome c1 [K00413]
  DEJ70_03735: protoheme IX farnesyltransferase [K02257; EC 2.5.1.141]
  DEJ70_05210: cytochrome c oxidase subunit 3 [K02276; EC 7.1.1.9]
  ctaD (DEJ70_03740): cytochrome c oxidase subunit I [K02274; EC 7.1.1.9]
  coxB (DEJ70_03745): cytochrome c oxidase subunit II [K02275; EC 7.1.1.9]
  DEJ70_00130: cytochrome c oxidase assembly protein [K02258]
  DEJ70_01380: heme A synthase [K02259; EC 1.17.99.9]
  DEJ70_02685: cytochrome c family protein [K08738]
  DEJ70_04980: F0F1 ATP synthase subunit alpha [K02111; EC 7.1.2.2, 7.2.2.1]
  atpD (DEJ70_05280): F0F1 ATP synthase subunit beta [K02112; EC 7.1.2.2, 7.2.2.1]
  DEJ70_05655: F0F1 ATP synthase subunit gamma [K02115]
  atpH (DEJ70_04985): ATP synthase F1 subunit delta [K02113]
  DEJ70_05285: hypothetical protein [K02114]
  DEJ70_01355: F0F1 ATP synthase subunit A [K02108]
  DEJ70_01365: hypothetical protein [K02109]
  DEJ70_01370: hypothetical protein [K02109]
  DEJ70_01360: ATP synthase subunit C [K02110]
  DEJ70_02460: inorganic diphosphatase [K01507; EC 3.6.1.1]

The pathway described above: Oxidative phosphorylation - Wolbachia pipientis
KEGG pathway wpp00190
Class: Metabolism > Energy metabolism

[Modules complete in this genome]
  NADH:quinone oxidoreductase, prokaryotes (M00144)
  Succinate dehydrogenase, prokaryotes (M00149)
  Cytochrome bc1 complex respiratory unit (M00151)
  Cytochrome c oxidase, prokaryotes (M00155)
  F-type ATPase, prokaryotes and chloroplasts (M00157)
